AGORA2 Hafnia alvei HUMV 5920: Citric acid cycle
Organism: Hafnia alvei HUMV 5920
22 reactions and 27 genes.
Reactions are grouped by the subsystem they have in other AGORA2 strains.

reaction | equation | compartment | EC | gene rule | PMID
aconitase (half-reaction A, Citrate hydro-lyase) | Citrate <-> cis-Aconitate + Water | cytoplasm | 4.2.1.3 | Hafnia_alvei_HUMV_5920__.RAST.CDS.2193 or (unknown gene and Hafnia_alvei_HUMV_5920__.RAST.CDS.3188) | -
aconitase (half-reaction B, Isocitrate hydro-lyase) | cis-Aconitate + Water <-> Isocitrate | cytoplasm | 4.2.1.3 | Hafnia_alvei_HUMV_5920__.RAST.CDS.2193 or (unknown gene and Hafnia_alvei_HUMV_5920__.RAST.CDS.3188) | -
Isocitrate lyase | Isocitrate -> glyoxylate + Succinate | cytoplasm | 4.1.3.1 | Hafnia_alvei_HUMV_5920__.RAST.CDS.1779 | -
succinate dehydrogenase | Flavin adenine dinucleotide oxidized + Succinate <-> Flavin adenine dinucleotide reduced + Fumarate | cytoplasm | 1.3.5.2 | Hafnia_alvei_HUMV_5920__.RAST.CDS.227 or Hafnia_alvei_HUMV_5920__.RAST.CDS.226 or ((Hafnia_alvei_HUMV_5920__.RAST.CDS.934 or Hafnia_alvei_HUMV_5920__.RAST.CDS.224) and (Hafnia_alvei_HUMV_5920__.RAST.CDS.225 or Hafnia_alvei_HUMV_5920__.RAST.CDS.933) and unknown gene) or Hafnia_alvei_HUMV_5920__.RAST.CDS.936 or Hafnia_alvei_HUMV_5920__.RAST.CDS.935 | -
fumarate reductase | Fumarate + Menaquinol 8 -> Menaquinone 8 + Succinate | cytoplasm | 1.3.99.1 | Hafnia_alvei_HUMV_5920__.RAST.CDS.225 or Hafnia_alvei_HUMV_5920__.RAST.CDS.933 or (Hafnia_alvei_HUMV_5920__.RAST.CDS.936 and Hafnia_alvei_HUMV_5920__.RAST.CDS.227 and Hafnia_alvei_HUMV_5920__.RAST.CDS.226 and Hafnia_alvei_HUMV_5920__.RAST.CDS.935 and unknown genes or ((Hafnia_alvei_HUMV_5920__.RAST.CDS.933 or Hafnia_alvei_HUMV_5920__.RAST.CDS.225) and (Hafnia_alvei_HUMV_5920__.RAST.CDS.224 or Hafnia_alvei_HUMV_5920__.RAST.CDS.934)) | -
Malate dehydrogenase (menaquinone 8 as acceptor) | L-malate + Menaquinone 8 -> Menaquinol 8 + Oxaloacetate | cytoplasm | 1.1.5.4 | Hafnia_alvei_HUMV_5920__.RAST.CDS.3915 | -
Malate Dehydrogenase | L-malate + Nicotinamide adenine dinucleotide <-> proton + Nicotinamide adenine dinucleotide - reduced + Oxaloacetate | cytoplasm | 1.1.1.299, 1.1.1.37 | Hafnia_alvei_HUMV_5920__.RAST.CDS.883 | -
Oxaloacetate synthase, reversible | Citrate + Coenzyme A + proton <-> Acetyl-CoA + Water + Oxaloacetate | cytoplasm | 2.3.3.1, 2.3.3.3, 4.1.3.7 | Hafnia_alvei_HUMV_5920__.RAST.CDS.228 | -
phosphoenolpyruvate carboxykinase | ATP + Oxaloacetate -> ADP + Carbon dioxide + Phosphoenolpyruvate | cytoplasm | 4.1.1.49 | Hafnia_alvei_HUMV_5920__.RAST.CDS.1663 | -
succinate dehydrogenase (irreversible) | Ubiquinone-8 + Succinate -> Fumarate + Ubiquinol-8 | cytoplasm | 1.3.5.2 | Hafnia_alvei_HUMV_5920__.RAST.CDS.933 or Hafnia_alvei_HUMV_5920__.RAST.CDS.225 or unknown genes and Hafnia_alvei_HUMV_5920__.RAST.CDS.935 and Hafnia_alvei_HUMV_5920__.RAST.CDS.226 and Hafnia_alvei_HUMV_5920__.RAST.CDS.227 and Hafnia_alvei_HUMV_5920__.RAST.CDS.936) or ((Hafnia_alvei_HUMV_5920__.RAST.CDS.225 or Hafnia_alvei_HUMV_5920__.RAST.CDS.933) and (Hafnia_alvei_HUMV_5920__.RAST.CDS.224 or Hafnia_alvei_HUMV_5920__.RAST.CDS.934)) | -
fumarate reductase | 2-Demethylmenaquinol 8 + Fumarate -> 2-Demethylmenaquinone 8 + Succinate | cytoplasm | 1.3.99.1 | Hafnia_alvei_HUMV_5920__.RAST.CDS.933 or Hafnia_alvei_HUMV_5920__.RAST.CDS.225 or unknown genes and Hafnia_alvei_HUMV_5920__.RAST.CDS.226 and Hafnia_alvei_HUMV_5920__.RAST.CDS.935 and Hafnia_alvei_HUMV_5920__.RAST.CDS.227 and Hafnia_alvei_HUMV_5920__.RAST.CDS.936) or ((Hafnia_alvei_HUMV_5920__.RAST.CDS.933 or Hafnia_alvei_HUMV_5920__.RAST.CDS.225) and (Hafnia_alvei_HUMV_5920__.RAST.CDS.934 or Hafnia_alvei_HUMV_5920__.RAST.CDS.224)) | -
succinyl-CoA synthetase (ADP-forming) | ATP + Coenzyme A + Succinate <-> ADP + hydrogenphosphate + Succinyl-CoA | cytoplasm | 6.2.1.5 | Hafnia_alvei_HUMV_5920__.RAST.CDS.220 and Hafnia_alvei_HUMV_5920__.RAST.CDS.221 | -
succinyl-CoA:enzyme N6-(dihydrolipoyl)lysine S-succinyltransferase, irreversible | dihydrolipoamide + Succinyl-CoA -> S-Succinyldihydrolipoamide + Coenzyme A | cytoplasm | - | Hafnia_alvei_HUMV_5920__.RAST.CDS.222 | -
3-Carboxy-1-hydroxypropyl-ThPP:lipoamide | 3-Carboxy-1-hydroxypropyl-ThPP + lipoamide <-> S-Succinyldihydrolipoamide + Thiamine diphosphate | cytoplasm | 1.2.4.2 | Hafnia_alvei_HUMV_5920__.RAST.CDS.223 | -
2-oxoglutarate dehydrogenase | 2-Oxoglutarate + proton + Thiamine diphosphate -> 3-Carboxy-1-hydroxypropyl-ThPP + Carbon dioxide | cytoplasm | 1.2.4.2 | Hafnia_alvei_HUMV_5920__.RAST.CDS.223 | -
fumarate reductase | Fumarate + Ubiquinol-8 -> Ubiquinone-8 + Succinate | cytoplasm | 1.3.99.1 | - | -
Fumarase | Fumarate + Water <-> L-malate | cytoplasm | 4.2.1.2 | Hafnia_alvei_HUMV_5920__.RAST.CDS.3017 or Hafnia_alvei_HUMV_5920__.RAST.CDS.4052 or Hafnia_alvei_HUMV_5920__.RAST.CDS.3480 | -
(S)-Malate:FAD oxidoreductase, irreversible | Flavin adenine dinucleotide oxidized + L-malate -> Flavin adenine dinucleotide reduced + Oxaloacetate | cytoplasm | - | Hafnia_alvei_HUMV_5920__.RAST.CDS.3915 | -
Malate dehydrogenase (ubiquinone 8 as acceptor) | L-malate + Ubiquinone-8 -> Oxaloacetate + Ubiquinol-8 | cytoplasm | 1.1.5.4 | Hafnia_alvei_HUMV_5920__.RAST.CDS.3915 | -
malic enzyme (NAD) | L-malate + Nicotinamide adenine dinucleotide -> Carbon dioxide + Nicotinamide adenine dinucleotide - reduced + Pyruvate | cytoplasm | 1.1.1.38 | Hafnia_alvei_HUMV_5920__.RAST.CDS.4269 or Hafnia_alvei_HUMV_5920__.RAST.CDS.108 | -
Citrate Lyase | Citrate -> Acetate + Oxaloacetate | cytoplasm | 4.1.3.6 | Hafnia_alvei_HUMV_5920__.RAST.CDS.1040 or Hafnia_alvei_HUMV_5920__.RAST.CDS.1041 or Hafnia_alvei_HUMV_5920__.RAST.CDS.1039 | -
succinate dehyrdogenase | Flavin adenine dinucleotide reduced + Ubiquinone-8 <-> Flavin adenine dinucleotide oxidized + Ubiquinol-8 | cytoplasm | 1.3.99.1 | ((Hafnia_alvei_HUMV_5920__.RAST.CDS.225 or Hafnia_alvei_HUMV_5920__.RAST.CDS.933) and (Hafnia_alvei_HUMV_5920__.RAST.CDS.934 or Hafnia_alvei_HUMV_5920__.RAST.CDS.224)) or Hafnia_alvei_HUMV_5920__.RAST.CDS.227 or Hafnia_alvei_HUMV_5920__.RAST.CDS.226 | -

Genes: Hafnia_alvei_HUMV_5920__.RAST.CDS.223, Hafnia_alvei_HUMV_5920__.RAST.CDS.2193, Hafnia_alvei_HUMV_5920__.RAST.CDS.3188, Hafnia_alvei_HUMV_5920__.RAST.CDS.1040, Hafnia_alvei_HUMV_5920__.RAST.CDS.1041, Hafnia_alvei_HUMV_5920__.RAST.CDS.1039, Hafnia_alvei_HUMV_5920__.RAST.CDS.225, Hafnia_alvei_HUMV_5920__.RAST.CDS.933, Hafnia_alvei_HUMV_5920__.RAST.CDS.936, Hafnia_alvei_HUMV_5920__.RAST.CDS.227, Hafnia_alvei_HUMV_5920__.RAST.CDS.226, Hafnia_alvei_HUMV_5920__.RAST.CDS.935, Hafnia_alvei_HUMV_5920__.RAST.CDS.224, Hafnia_alvei_HUMV_5920__.RAST.CDS.934, Hafnia_alvei_HUMV_5920__.RAST.CDS.3017, Hafnia_alvei_HUMV_5920__.RAST.CDS.4052, Hafnia_alvei_HUMV_5920__.RAST.CDS.3480, Hafnia_alvei_HUMV_5920__.RAST.CDS.1779, Hafnia_alvei_HUMV_5920__.RAST.CDS.3915, Hafnia_alvei_HUMV_5920__.RAST.CDS.883, Hafnia_alvei_HUMV_5920__.RAST.CDS.4269, Hafnia_alvei_HUMV_5920__.RAST.CDS.108, Hafnia_alvei_HUMV_5920__.RAST.CDS.228, Hafnia_alvei_HUMV_5920__.RAST.CDS.1663, Hafnia_alvei_HUMV_5920__.RAST.CDS.220, Hafnia_alvei_HUMV_5920__.RAST.CDS.221, Hafnia_alvei_HUMV_5920__.RAST.CDS.222